DNA replication in Streptomyces triticirhizae

Class: Genetic information processing. Proteins placed by automatic annotation (unreviewed entries).

Member: ribonucleoside-diphosphate reductase (EC 1.17.4.1). Genes: EBN88_06150 (A0A3M2M335), EBN88_06155 (A0A3M2M356)
  a 2'-deoxyribonucleoside 5'-diphosphate + [thioredoxin]-disulfide + H2O = a ribonucleoside 5'-diphosphate + [thioredoxin]-dithiol [RHEA:23252]
